C5-Branched dibasic acid metabolism - Rhizobium favelukesii
KEGG pathway rhl00660
Organism: Rhizobium favelukesii (Prokaryotes > Bacteria > Alphaproteobacteria > Rhizobium)
Projected from a reference pathway through KEGG orthologs, so not all of it need apply to this organism.
Class: Metabolism > Carbohydrate metabolism

[Isoleucine biosynthesis, pyruvate => 2-oxobutanoate (module M00535, partly present)]
1) Pyruvate => (R)-2-Methylmalate. Reaction R07399. No gene is listed for this step.
2) (R)-2-Methylmalate <=> 2-Methylmaleate. (R)-2-Methylmalate <=> 2-Methylmaleate + H2O (R03896, EC 4.2.1.35). Catalysed by 3-isopropylmalate/(R)-2-methylmalate dehydratase large subunit: leuC (LPU83_3995); 3-isopropylmalate/(R)-2-methylmalate dehydratase small subunit: leuD (LPU83_4107).
3) 2-Methylmaleate <=> D-erythro-3-Methylmalate. 2-Methylmaleate + H2O <=> D-erythro-3-Methylmalate (R03898, EC 4.2.1.35). Catalysed by 3-isopropylmalate/(R)-2-methylmalate dehydratase large subunit: leuC; 3-isopropylmalate/(R)-2-methylmalate dehydratase small subunit: leuD.
4) D-erythro-3-Methylmalate <=> 2-Oxobutanoate. 2-Oxobutanoate + CO2 + NADH + H+ <=> D-erythro-3-Methylmalate + NAD+ (R00994, EC 1.1.1.85). Catalysed by 3-isopropylmalate dehydrogenase: leuB (LPU83_4105).

[Further reactions]
Pyruvate => Parapyruvate. Parapyruvate <=> 2 Pyruvate (R00008, EC 4.1.3.17). Catalysed by 4-hydroxy-4-methyl-2-oxoglutarate aldolase: LPU83_pLPU83d1532.
Pyruvate => (S)-2-Acetolactate. (S)-2-Acetolactate + CO2 <=> 2 Pyruvate (R00226, EC 2.2.1.6). Catalysed by acetolactate synthase I/II/III large subunit: ilvI (LPU83_2673), ilvG (LPU83_2764), ilvI (LPU83_pLPU83d1255); acetolactate synthase I/III small subunit: ilvH (LPU83_2672).
Itaconate <=> Itaconyl-CoA. ATP + Itaconate + CoA <=> ADP + Orthophosphate + Itaconyl-CoA (R02404, EC 6.2.1.5). Catalysed by succinyl-CoA synthetase alpha subunit: sucD (LPU83_3918); succinyl-CoA synthetase beta subunit: sucC (LPU83_3919).
